# FoxO signaling pathway - Bufo bufo (common toad)
KEGG pathway bbuf04068
Organism: Bufo bufo (common toad) (Eukaryotes > Animals > Amphibians > Anura)
Derived from the reference map by orthology, which does not show that the pathway is active here.
Class: Environmental Information Processing > Signal transduction

The forkhead box O (FOXO) family of transcription factors regulates the expression of genes in cellular physiological events including apoptosis, cell-cycle control, glucose metabolism, oxidative stress resistance, and longevity. A central regulatory mechanism of FOXO proteins is phosphorylation by the serine-threonine kinase Akt/protein kinase B (Akt/PKB), downstream of phosphatidylinositol 3-kinase (PI3K), in response to insulin or several growth factors. Phosphorylation at three conserved residues results in the export of FOXO proteins from the nucleus to the cytoplasm, thereby decreasing expression of FOXO target genes. In contrast, the stress-activated c-Jun N-terminal kinase (JNK) and the energy sensing AMP-activated protein kinase (AMPK), upon oxidative and nutrient stress stimuli phosphorylate and activate FoxOs. Aside from PKB, JNK and AMPK, FOXOs are regulated by multiple players through several post-translational modifications, including phosphorylation, but also acetylation, methylation and ubiquitylation.

Interactions and regulation (reference wiring, genes placed by orthology)
- TGFB1/TGFB2 activates TGFBR1/TGFBR2.
- TGFBR1/TGFBR2 activates SMAD3.
- ADP activates STK11.
- STK11 activates PRKAA2 group (PRKAA2, PRKAA1, PRKAB1, PRKAG1, PRKAG2, PRKAG3) and FOXO1 group (FOXO1, FOXO3, FOXO4, FOXO6) by phosphorylation.
- PRKAA2 group activates FOXO1 group by phosphorylation.
- AMP activates STK11.
- SMAD4/120981775 [SMAD4] activates SMAD3.
- MAPK10/MAPK8 activates FOXO1 group by phosphorylation.
- 121004399 [STK4] activates FOXO1 group by phosphorylation.
- NLK/121009017 [NLK] inhibits FOXO1 group by phosphorylation.
- IGF1 activates IGF1R.
- IGF1R activates IRS1 group (IRS1, IRS2, IRS4, 120986661 [IRS1]).
- IRS1 group activates PIK3CD group (PIK3CD, PIK3CB, PIK3CA, PIK3R3, PIK3R2, PIK3R1).
- PIK3CD group activates Phosphatidylinositol-3,4,5-trisphosphate.
- Phosphatidylinositol-3,4,5-trisphosphate activates PDPK1.
- PDPK1 activates CHUK/IKBKB, AKT1/AKT2 and SGK1/SGK2/121001948 [SGK3] by phosphorylation.
- SGK1/SGK2/121001948 [SGK3] inhibits FOXO1 group by phosphorylation.
- AKT1/AKT2 activates CHUK/IKBKB by phosphorylation.
- AKT1/AKT2 inhibits FOXO1 group by phosphorylation.
- CHUK/IKBKB inhibits FOXO1 group by phosphorylation.
- CHUK/IKBKB inhibits PTEN.
- PTEN inhibits Phosphatidylinositol-3,4,5-trisphosphate by dephosphorylation.
- INS activates INSR.
- INSR activates IRS1 group.
- SETD7 inhibits FOXO1 group by methylation.
- L-Glutamate activates GRM1.
- GRM1 binds HOMER2/HOMER3/HOMER1 and AGAP2.
- HOMER2/HOMER3/HOMER1 indirectly activates PIK3CD group.
- AGAP2 indirectly activates PIK3CD group.
- IL6 indirectly activates STAT3.
- STAT3 activates FOXO1 group.
- IL10 indirectly activates STAT3.
- CSNK1E activates FOXO1 group by phosphorylation.
- MAPK11 group (MAPK11, MAPK12, 120978482 [P38], 120995148 [P38]) activates FOXO1 group by phosphorylation.
- CDK2 inhibits FOXO1 group by phosphorylation.
- PRMT1 activates FOXO1 group by methylation.
- USP7 inhibits FOXO1 group.
- FOXO1 group induces expression of CCNB1 group (CCNB1, CCNB3, 120978746 [CCNB1], 120986379 [CCNB2], 120987154 [CCNB2]), CCND1/CCND2/121002136 [CCND1], CCNG2, 120991543 [CDKN2B], CDKN2D, 121004079 [CDKN1B], RBL2, PLK1 group (PLK1, PLK2, PLK3, PLK4), GADD45A/GADD45G/GADD45B, FASLG, BCL2L11, TNFSF10, BCL6, BNIP3, ATG12, GABARAPL2/GABARAP/121005889 [GABARAP], 120981171 [katE] group (120981171 [katE], 120981173 [katE], 120981174 [katE], 120981175 [katE]), SOD2, ATM, PCK2/PCK1, G6PC1 group (G6PC1, G6PC3, 121005085 [G6PC], 121005086 [G6PC]), KLF1/KLF2, S1PR1/S1PR4, RAG1/RAG2 and FBXO25/FBXO32.
- EGF activates EGFR.
- EGFR activates GRB2.
- GRB2 activates SOS2/SOS1.
- SOS2/SOS1 activates HRAS group (HRAS, KRAS, NRAS, 121001799 [KRAS]).
- HRAS group activates BRAF group (BRAF, RAF1, ARAF, 121005800 [ARAF]).
- BRAF group activates MAP2K1/MAP2K2 by phosphorylation.
- MAP2K1/MAP2K2 activates MAPK1 by phosphorylation.
- MAPK1 inhibits FOXO1 group by phosphorylation.

Genes
- PIK3CD (120996957): LOW QUALITY PROTEIN: phosphatidylinositol 4,5-bisphosphate 3-kinase catalytic subunit delta isoform [K00922; EC 2.7.1.153]
- PIK3CB (120997646): phosphatidylinositol 4,5-bisphosphate 3-kinase catalytic subunit beta isoform isoform X1 [K00922; EC 2.7.1.153]
- PIK3CA (120997902): phosphatidylinositol 4,5-bisphosphate 3-kinase catalytic subunit alpha isoform [K00922; EC 2.7.1.153]
- G6PC1 (121005084): glucose-6-phosphatase [K01084; EC 3.1.3.9]
- 121005085: glucose-6-phosphatase-like [K01084; EC 3.1.3.9]
- 121005086: glucose-6-phosphatase-like [K01084; EC 3.1.3.9]
- G6PC3 (121005962): glucose-6-phosphatase 3 isoform X1 [K01084; EC 3.1.3.9]
- PTEN (121004607): phosphatidylinositol 3,4,5-trisphosphate 3-phosphatase and dual-specificity protein phosphatase PTEN [K01110; EC 3.1.3.16, 3.1.3.48, 3.1.3.67]
- PCK2 (120989053): phosphoenolpyruvate carboxykinase [GTP], mitochondrial [K01596; EC 4.1.1.32]
- PCK1 (121004736): phosphoenolpyruvate carboxykinase, cytosolic [GTP] [K01596; EC 4.1.1.32]
- CDK2 (120993680): cyclin-dependent kinase 2 [K02206; EC 2.7.11.22]
- PIK3R3 (120978688): phosphatidylinositol 3-kinase regulatory subunit gamma [K02649]
- PIK3R2 (120989607): phosphatidylinositol 3-kinase regulatory subunit beta [K02649]
- PIK3R1 (120992399): phosphatidylinositol 3-kinase regulatory subunit alpha isoform X1 [K02649]
- HRAS (120981053): GTPase HRas isoform X1 [K02833]
- SOS2 (120982400): son of sevenless homolog 2 isoform X1 [K03099]
- SOS1 (120998761): son of sevenless homolog 1 isoform X1 [K03099]
- 120981171: catalase-like [K03781; EC 1.11.1.6]
- 120981173: catalase [K03781; EC 1.11.1.6]
- 120981174: vegetative catalase-like [K03781; EC 1.11.1.6]
- 120981175: catalase-like [K03781; EC 1.11.1.6]
- SKP2 (120992178): S-phase kinase-associated protein 2 [K03875]
- S1PR1 (120979468): sphingosine 1-phosphate receptor 1 [K04288]
- S1PR4 (120989411): sphingosine 1-phosphate receptor 4 [K04293]
- EGF (120989919): epidermal growth factor [K04357]
- EGFR (121002062): epidermal growth factor receptor [K04361; EC 2.7.10.1]
- GRB2 (121003787): growth factor receptor-bound protein 2 isoform X1 [K04364]
- BRAF (121005721): serine/threonine-protein kinase B-raf isoform X1 [K04365; EC 2.7.11.1]
- RAF1 (120978563): LOW QUALITY PROTEIN: RAF proto-oncogene serine/threonine-protein kinase [K04366; EC 2.7.11.1]
- MAP2K1 (120986019): dual specificity mitogen-activated protein kinase kinase 1 [K04368; EC 2.7.12.2]
- MAP2K2 (120989541): dual specificity mitogen-activated protein kinase kinase 2 [K04369; EC 2.7.12.2]
- MAPK1 (120988704): mitogen-activated protein kinase 1 [K04371; EC 2.7.11.24]
- TGFBR2 (121002016): TGF-beta receptor type-2 [K04388; EC 2.7.11.30]
- FASLG (120978943): tumor necrosis factor ligand superfamily member 6 [K04389]
- GADD45A (120979333): growth arrest and DNA damage-inducible protein GADD45 alpha [K04402]
- GADD45G (120989077): growth arrest and DNA damage-inducible protein GADD45 gamma [K04402]
- GADD45B (120991615): growth arrest and DNA damage-inducible protein GADD45 beta [K04402]
- 121004399: serine/threonine kinase 4 [K04411]
- MAPK10 (120991666): mitogen-activated protein kinase 10 isoform X1 [K04440; EC 2.7.11.24]
- MAPK8 (121003247): mitogen-activated protein kinase 8 isoform X1 [K04440; EC 2.7.11.24]
- 120978482: mitogen-activated protein kinase 12-like [K04441; EC 2.7.11.24]
- MAPK11 (120982071): mitogen-activated protein kinase 11 isoform X1 [K04441; EC 2.7.11.24]
- MAPK12 (120982080): mitogen-activated protein kinase 12 [K04441; EC 2.7.11.24]
- 120995148: LOW QUALITY PROTEIN: mitogen-activated protein kinase 14-like [K04441; EC 2.7.11.24]
- AKT1 (120982548): RAC-alpha serine/threonine-protein kinase isoform X1 [K04456; EC 2.7.11.1]
- AKT2 (121009286): RAC-beta serine/threonine-protein kinase [K04456; EC 2.7.11.1]
- CHUK (121003342): inhibitor of nuclear factor kappa-B kinase subunit alpha [K04467; EC 2.7.11.10]
- NLK (120994729): serine/threonine-protein kinase NLK [K04468; EC 2.7.11.24]
- 121009017: serine/threonine-protein kinase NLK2 [K04468; EC 2.7.11.24]
- EP300 (120979588): histone acetyltransferase p300 isoform X1 [K04498; EC 2.3.1.48]
- CREBBP (121008964): CREB-binding protein isoform X1 [K04498; EC 2.3.1.48]
- 120981775: mothers against decapentaplegic homolog 4 [K04501]
- SMAD4 (120992204): mothers against decapentaplegic homolog 4 isoform X1 [K04501]
- CCND1 (120980269): G1/S-specific cyclin-D1 [K04503]
- 121002136: G1/S-specific cyclin-D1 [K04503]
- INS (120980007): insulin [K04526]
- INSR (120989403): insulin receptor [K04527; EC 2.7.10.1]
- SOD2 (120998683): superoxide dismutase [Mn], mitochondrial [K04564; EC 1.15.1.1]
- GRM1 (120999276): metabotropic glutamate receptor 1 [K04603]
- TGFBR1 (121000934): TGF-beta receptor type-1 isoform X1 [K04674; EC 2.7.11.30]
- 120991543: cyclin-dependent kinase inhibitor 2B [K04685]
- STAT3 (121003130): signal transducer and activator of transcription 3 [K04692]
- TNFSF10 (120997891): tumor necrosis factor ligand superfamily member 10 [K04721]
- ATM (120996370): serine-protein kinase ATM [K04728; EC 2.7.11.1]
- IGF1R (120985975): insulin-like growth factor 1 receptor isoform X1 [K05087; EC 2.7.10.1]
- IL6 (121002283): interleukin 6 [K05405]
- IL10 (120993313): interleukin 10 [K05443]
- IGF1 (120979169): insulin-like growth factor I isoform X1 [K05459]
- 120978746: G2/mitotic-specific cyclin-B1 [K05868]
- CCNB1 (120990719): G2/mitotic-specific cyclin-B1 [K05868]
- PDPK1 (121007440): 3-phosphoinositide-dependent protein kinase 1 [K06276; EC 2.7.11.1]
- CDKN2D (120987245): cyclin-dependent kinase 4 inhibitor D [K06623]
- 121004079: cyclin-dependent kinase inhibitor 1B [K06624]
- PLK1 (121007775): serine/threonine-protein kinase PLK1 [K06631; EC 2.7.11.21]
- MDM2 (120980585): LOW QUALITY PROTEIN: E3 ubiquitin-protein ligase Mdm2 [K06643; EC 2.3.2.27]
- 120982885: E3 ubiquitin-protein ligase Mdm2-like [K06643; EC 2.3.2.27]
- IRS2 (120995798): insulin receptor substrate 2 [K07187]
- IRS4 (121009307): insulin receptor substrate 2 [K07187]
- SLC2A4 (120986724): solute carrier family 2, facilitated glucose transporter member 4 [K07191]
- PRKAA2 (120978491): 5'-AMP-activated protein kinase catalytic subunit alpha-2 [K07198; EC 2.7.11.31]
- PRKAA1 (120992156): 5'-AMP-activated protein kinase catalytic subunit alpha-1 [K07198; EC 2.7.11.31]
- PRKAB1 (120988808): 5'-AMP-activated protein kinase, regulatory beta subunit [K07199]
- PRKAG1 (120995959): 5'-AMP-activated protein kinase, regulatory gamma subunit [K07200]
- PRKAG2 (121002683): 5'-AMP-activated protein kinase, regulatory gamma subunit [K07200]
- PRKAG3 (121008394): 5'-AMP-activated protein kinase, regulatory gamma subunit [K07200]
- FOXO1 (120996270): forkhead box protein O1 [K07201]
- IKBKB (120986314): inhibitor of nuclear factor kappa-B kinase subunit beta [K07209; EC 2.7.11.10]
- STK11 (120989457): serine/threonine-protein kinase STK11 [K07298; EC 2.7.11.1]
- 121001799: GTPase KRas [K07827]
- KRAS (121004973): GTPase KRas isoform X1 [K07827]
- NRAS (120994996): GTPase NRas isoform X1 [K07828]
- ATG12 (120995347): ubiquitin-like protein ATG12 [K08336]
- GABARAPL2 (120980523): gamma-aminobutyric acid receptor-associated protein-like 2 [K08341]
- GABARAP (120986718): gamma-aminobutyric acid receptor-associated protein [K08341]
- 121005889: gamma-aminobutyric acid receptor-associated protein-like 1 [K08341]
- ARAF (120978227): serine/threonine-protein kinase A-Raf isoform X1 [K08845; EC 2.7.11.1]
- 121005800: serine/threonine-protein kinase A-Raf-like [K08845; EC 2.7.11.1]
- PLK2 (120992367): serine/threonine-protein kinase PLK2 [K08861; EC 2.7.11.21]
- PLK3 (120979421): serine/threonine-protein kinase PLK3 [K08862; EC 2.7.11.21]
- PLK4 (120991720): serine/threonine-protein kinase PLK4 isoform X1 [K08863; EC 2.7.11.21]
- CSNK1E (120978753): casein kinase I [K08960; EC 2.7.11.1]
- FOXG1 (120982277): forkhead box protein G [K09385]
- FOXO3 (120998247): forkhead box protein O3 [K09408]
- CCNG2 (120989730): cyclin G2 [K10146]
- CCND2 (121007410): G1/S-specific cyclin-D2 isoform X1 [K10151]
- FBXO25 (120997504): F-box protein 25/32 [K10305]
- FBXO32 (121002721): F-box protein 25/32 [K10305]
- RAG1 (120980978): V(D)J recombination-activating protein 1 [K10628; EC 2.3.2.27]
- RAG2 (120980946): recombination-activating protein 2 [K10988]
- SIRT1 (121005533): NAD-dependent protein deacetylase sirtuin-1 [K11411; EC 2.3.1.286]
- SETD7 (120989985): histone-lysine N-methyltransferase SETD7 [K11431; EC 2.1.1.364]
- PRMT1 (121002438): protein arginine N-methyltransferase 1 isoform X1 [K11434; EC 2.1.1.319]
- USP7 (121008938): ubiquitin carboxyl-terminal hydrolase 7 [K11838; EC 3.4.19.12]
- FOXO4 (120977242): forkhead box protein O4 [K12358]
- SGK1 (120998512): serine/threonine-protein kinase Sgk1 isoform X1 [K13302; EC 2.7.11.1]
- SGK2 (121004777): serine/threonine-protein kinase Sgk2 [K13303; EC 2.7.11.1]
- 121001948: serine/threonine-protein kinase Sgk3 [K13304; EC 2.7.11.1]
- TGFB1 (121009227): transforming growth factor beta-1 proprotein isoform X1 [K13375]
- TGFB2 (120999513): transforming growth factor beta-2 proprotein [K13376]
- HOMER2 (120985860): homer [K15010]
- HOMER3 (120989369): homer [K15010]
- HOMER1 (120992411): homer [K15010]
- BNIP3 (121005064): BCL2/adenovirus E1B 19 kDa protein-interacting protein 3 isoform X1 [K15464]
- BCL6 (120997988): B-cell lymphoma 6 protein [K15618]
- 120986661: insulin receptor substrate 1-like [K16172]
- IRS1 (120997794): insulin receptor substrate 1 [K16172]
- RBL2 (120980560): retinoblastoma-like protein 2 isoform X1 [K16332]
- BCL2L11 (120998695): bcl-2-like protein 11 isoform X1 [K16341]
- KLF1 (120986422): krueppel-like factor 2 [K17845]
- KLF2 (120989372): krueppel-like factor 2 [K17845]
- FOXO6 (120995237): forkhead box protein O6 [K17847]
- AGAP2 (120996185): Arf-GAP with GTPase, ANK repeat and PH domain-containing protein 2 [K17848]
- 120986379: G2/mitotic-specific cyclin-B2 [K21770]
- 120987154: G2/mitotic-specific cyclin-B2 [K21770]
- CCNB3 (121009519): G2/mitotic-specific cyclin-B3 isoform X1 [K21771]
- SMAD3 (120986029): mothers against decapentaplegic homolog 3 isoform X1 [K23605]
